Selenocysteinyl-tRNA(Sec) biosynthesis in Georgenia subflava

Class: Aminoacyl-tRNA biosynthesis. Proteins placed by automatic annotation (unreviewed entries).

Sub-pathway: L-seryl-tRNA(Sec) from L-serine and tRNA(Sec)
Step 1 of 1: serine--tRNA ligase (EC 6.1.1.11). Genes: serS (GB881_03210, A0A6N7EDI0)
  tRNA(Sec) + L-serine + ATP = L-seryl-tRNA(Sec) + AMP + diphosphate + H(+) [RHEA:42580]
  tRNA(Ser) + L-serine + ATP = L-seryl-tRNA(Ser) + AMP + diphosphate + H(+) [RHEA:12292]
